gluconeogenesis I

Organism: Dianthus caryophyllus
Source: CarnationCyc enzyme list, placed on PMN pathways by enzyme name (computationally predicted pathway/genome database)

Identifier: GLUCONEO-PWY
Pathway class: Gluconeogenesis
Linked pathways: (S)-malate -> acetyl-CoA + H2O + glyoxylate => H+ + (S)-malate + coenzyme A
Evidence in the reference record: experimental

Summary (from the reference record of this pathway):
Gluconeogenesis is the generation of glucose from non-sugar carbon substrates like pyruvate, lactate, glycerol and a variety of amino acids. The conversion of amino acids into sugars occurs through the release of acetyl-CoA during their oxidation (e.g. fatty acid β-oxidation II (peroxisome)), which is then converted into oxaloacetate via the glyoxylate cycle. Pyruvate orthophosphate dikinase (PPDK), which catalyzes the conversion of pyruvate into phosphoenolpyruvate (PEP), is known for its role in C4 photosynthesis but has no established function in C3 plants. In Arabidopsis thaliana, one gene is thought to encode this enzyme. It has been proposed that it might provide a source of PEP to gluconeogenesis although this remains to be ascertained [PMID 16915520]. Although many of the steps in the gluconeogenesis pathways are shared with those of the glycolysis IV (plant cytosol), gluconeogenesis cannot be considered as a reversible occurrence of glycolysis because the three irreversible steps in glycolysis are bypassed in gluconeogenesis. Indeed, this mechanism ensures that both pathways do not function at the same time. One of these bypasses is the conversion step from fructose 1,6-bisphosphate to β-D-fructofuranose 6-phosphate: the glycolytic reaction is irreversibly catalyzed by phosphofructokinase, whereas, in gluconeogenesis, this is performed by a fructose-1.6-bisphosphatase. Further details concerning the regulation of gluconeogenesis/glycolysis can be found in. Note: The existence of this pathway in poplar has been computationally predicted. A preliminary review by a curator, based on various criteria, indicates that the pathway might be relevant in poplar. Nevertheless, the existence of this pathway in poplar has not been experimentally verified. For more information on the pathway please refer to the corresponding PlantCyc pathway linked to this page.

Steps:
1. (S)-malate + NAD+ <=> oxaloacetate + NADH + H+ (EC 1.1.1.37; MALATE-DEH-RXN)
   enzyme: malate dehydrogenase, encoded by DCA36817, DCA19064, DCA44900, DCA31530, DCA52849, DCA9135, DCA13726, DCA42167, DCA14671, DCA42614, DCA42818, DCA34783, DCA35002
2. oxaloacetate + ATP <=> CO2 + phosphoenolpyruvate + ADP (EC 4.1.1.49; PEPCARBOXYKIN-RXN)
   enzyme: phosphoenolpyruvate carboxykinase (ATP), encoded by DCA44184, DCA30353
3. (S)-malate + NAD+ => pyruvate + CO2 + NADH (EC 1.1.1.38; 1.1.1.39-RXN)
   enzyme: malate dehydrogenase, NAD-requiring, encoded by DCA19064, DCA42614
4. (S)-malate + NADP+ => pyruvate + CO2 + NADPH (EC 1.1.1.40; MALIC-NADP-RXN)
   enzyme: malate dehydrogenase, encoded by DCA36817, DCA19064, DCA44900, DCA31530, DCA52849, DCA9135, DCA13726, DCA42167, DCA14671, DCA42614, DCA42818, DCA34783, DCA35002
5. H2O + pyruvate + ATP <=> 2 H+ + phosphate + phosphoenolpyruvate + AMP (EC 2.7.9.2; PEPSYNTH-RXN)
   no enzyme is linked to this step in the database
   follows step 3
6. phosphoenolpyruvate + H2O <=> 2-phospho-D-glycerate (EC 4.2.1.11; 2PGADEHYDRAT-RXN)
   enzyme: enolase, encoded by DCA38886, DCA8004, DCA28679, DCA42023, DCA14863, DCA49347
   follows step 2
7. 2-phospho-D-glycerate <=> 3-phospho-D-glycerate (EC 5.4.2.12; 3PGAREARR-RXN)
   enzyme: 2,3-bisphosphoglycerate-independent phosphoglycerate mutase, encoded by DCA29443, DCA6427, DCA5231, DCA52931, DCA4130, DCA42045, DCA23803, DCA33926, DCA15328
8. 3-phospho-D-glycerate + ATP <=> 3-phospho-D-glyceroyl phosphate + ADP (EC 2.7.2.3; PHOSGLYPHOS-RXN)
   enzyme: phosphoglycerate kinase, encoded by DCA55343, DCA55344, DCA20806, DCA30751
9. H+ + 3-phospho-D-glyceroyl phosphate + NADH <=> D-glyceraldehyde 3-phosphate + phosphate + NAD+ (EC 1.2.1.12; GAPOXNPHOSPHN-RXN)
   enzyme: glyceraldehyde-3-phosphate dehydrogenase, encoded by DCA55337, DCA55339, DCA45176, DCA45177, DCA27104, DCA21177, DCA55949, DCA30840, DCA8698, DCA15852, DCA35028
10. glycerone phosphate <=> D-glyceraldehyde 3-phosphate (EC 5.3.1.1; TRIOSEPISOMERIZATION-RXN)
   enzyme: triose-phosphate isomerase, encoded by DCA25352, DCA25353, DCA25491, DCA60292, DCA60293, DCA43806, DCA39909, DCA56322, DCA5681, DCA5745, DCA29107, DCA29163, DCA34020, DCA49462
   follows step 11
11. glycerone phosphate + D-glyceraldehyde 3-phosphate <=> β-D-fructofuranose 1,6-bisphosphate (EC 4.1.2.13; F16ALDOLASE-RXN)
   enzyme: fructose-bisphosphate aldolase, encoded by DCA17672, DCA17960, DCA43710, DCA18107, DCA29372, DCA29867, DCA39409, DCA27385, DCA7369, DCA46722, DCA46939, DCA57639, DCA42029, DCA15319
   follows step 9
12. β-D-fructofuranose 1,6-bisphosphate + H2O => β-D-fructofuranose 6-phosphate + phosphate (EC 3.1.3.11; F16BDEPHOS-RXN; location: periplasm (sensu Gram-negative Bacteria), cytosol)
   enzyme: fructose-1,6-bisphosphatase, encoded by DCA25024, DCA36199, DCA29590, DCA3635, DCA21544, DCA47161, DCA22967, DCA15055
13. β-D-fructofuranose 6-phosphate <=> α-D-glucose 6-phosphate (EC 5.3.1.9; PGLUCISOM-RXN)
   enzyme: glucose-6-phosphate isomerase, encoded by DCA39057, DCA3332, DCA14905

Genes (84): DCA36817, DCA19064, DCA44900, DCA31530, DCA52849, DCA9135, DCA13726, DCA42167, DCA14671, DCA42614, DCA42818, DCA34783, DCA35002, DCA44184, DCA30353, DCA38886, DCA8004, DCA28679, DCA42023, DCA14863, DCA49347, DCA29443, DCA6427, DCA5231, DCA52931, DCA4130, DCA42045, DCA23803, DCA33926, DCA15328, DCA55343, DCA55344, DCA20806, DCA30751, DCA55337, DCA55339, DCA45176, DCA45177, DCA27104, DCA21177, DCA55949, DCA30840, DCA8698, DCA15852, DCA35028, DCA25352, DCA25353, DCA25491, DCA60292, DCA60293, DCA43806, DCA39909, DCA56322, DCA5681, DCA5745, DCA29107, DCA29163, DCA34020, DCA49462, DCA17672, DCA17960, DCA43710, DCA18107, DCA29372, DCA29867, DCA39409, DCA27385, DCA7369, DCA46722, DCA46939, DCA57639, DCA42029, DCA15319, DCA25024, DCA36199, DCA29590, DCA3635, DCA21544, DCA47161, DCA22967, DCA15055, DCA39057, DCA3332, DCA14905
